EMBL GEMs Jeotgalicoccus saudimassiliensis 13MG44 air: Glyoxylate and dicarboxylate metabolism
Organism: Jeotgalicoccus saudimassiliensis 13MG44 air
3 reactions and 3 genes.
The model file names no subsystems; reactions are grouped by the subsystem or pathway that their identifiers have in BiGG, VMH, KEGG or MetaCyc, so a group may be only a fragment of its pathway.

1. Glycolate oxidase, EC 1.1.3.15
   Glycolate + O2 -> Glyoxylate + Hydrogen peroxide  (cytosol)
   Genes: WP_035810726.1

2. Glyoxylate oxidase
   Glyoxylate + H2O + NAD+ -> 2 H+ + NADH + Oxalate  (cytosol)
   Genes: WP_035809954.1

3. Glycine oxidase, EC 1.4.3.19, 1.4.3.3
   Glycine + H2O + O2 -> Glyoxylate + Hydrogen peroxide + Ammonium  (cytosol)
   Genes: WP_035810123.1

Genes: WP_035809954.1, WP_035810726.1, WP_035810123.1